Protein lipoylation via endogenous pathway in Candidatus Ishikawaella capsulata Mpkobe

Class: Protein modification. Proteins placed by automatic annotation (unreviewed entries).

Sub-pathway: protein N(6)-(lipoyl)lysine from octanoyl-[acyl-carrier-protein]
Step 1 of 2: lipoyl(octanoyl) transferase (EC 2.3.1.181). Genes: lipB (ICMP_508, C5WDE9)
  octanoyl-[ACP] + L-lysyl-[protein] = N(6)-octanoyl-L-lysyl-[protein] + holo-[ACP] + H(+) [RHEA:17665]
Step 2 of 2: lipoyl synthase (EC 2.8.1.8). Genes: lipA (ICMP_509, C5WDF0)
  [[Fe-S] cluster scaffold protein carrying a second [4Fe-4S](2+) cluster] + N(6)-octanoyl-L-lysyl-[protein] + 2 oxidized [2Fe-2S]-[ferredoxin] + 2 S-adenosyl-L-methionine + 4 H(+) = [[Fe-S] cluster scaffold protein] + N(6)-[(R)-dihydrolipoyl]-L-lysyl-[protein] + 4 Fe(3+) + 2 hydrogen sulfide + 2 5'-deoxyadenosine + 2 L-methionine + 2 reduced [2Fe-2S]-[ferredoxin] [RHEA:16585]
